glycolysis III (from glucose)

Organism: Lactococcus lactis 1064-C11
Source: Lactococcus_lactis_1064_C11_PGDB PathoLogic 1.0 (computationally predicted pathway/genome database)

Identifier: ANAGLYCOLYSIS-PWY
Synonyms: anaerobic glycolysis; Embden-Meyerhof-Parnas pathway; EMP pathway; glycolysis III (glucokinase)
Pathway class: Glycolysis
Part of: homolactic fermentation
Linked pathways: pyruvate -> pyruvate decarboxylation to acetyl CoA I -> pyruvate fermentation to acetate and lactate II
Evidence: computational

Reactions in order:
1. D-glucopyranose + ATP => D-glucopyranose 6-phosphate + ADP + H+ (EC 2.7.1.1, 2.7.1.2; GLUCOKIN-RXN)
   enzyme: Glucokinase, encoded by glcK (PPHIGDPK_01672)
2. α-D-glucose 6-phosphate <=> β-D-fructofuranose 6-phosphate (EC 5.3.1.9; PGLUCISOM-RXN)
   enzyme: Glucose-6-phosphate isomerase, encoded by pgi (PPHIGDPK_00734)
3. ATP + β-D-fructofuranose 6-phosphate => H+ + ADP + β-D-fructofuranose 1,6-bisphosphate (EC 2.7.1.11; 6PFRUCTPHOS-RXN)
   enzyme: ATP-dependent 6-phosphofructokinase, encoded by pfkA (PPHIGDPK_00635)
4. β-D-fructofuranose 1,6-bisphosphate <=> glycerone phosphate + D-glyceraldehyde 3-phosphate (EC 4.1.2.13; F16ALDOLASE-RXN)
   enzyme: Fructose-bisphosphate aldolase, encoded by fba (PPHIGDPK_01543)
5. glycerone phosphate <=> D-glyceraldehyde 3-phosphate (EC 5.3.1.1; TRIOSEPISOMERIZATION-RXN)
   enzyme: Triosephosphate isomerase, encoded by tpiA (PPHIGDPK_00190)
6. D-glyceraldehyde 3-phosphate + phosphate + NAD+ <=> H+ + 3-phospho-D-glyceroyl phosphate + NADH (EC 1.2.1.12; GAPOXNPHOSPHN-RXN)
   enzyme: Glyceraldehyde-3-phosphate dehydrogenase, encoded by gap_2 (PPHIGDPK_00811), gap_1 (PPHIGDPK_00691)
   follows step 4
7. 3-phospho-D-glyceroyl phosphate + ADP <=> 3-phospho-D-glycerate + ATP (EC 2.7.2.3; PHOSGLYPHOS-RXN)
   enzyme: Phosphoglycerate kinase, encoded by pgk (PPHIGDPK_01103)
8. 3-phospho-D-glycerate <=> 2-phospho-D-glycerate (EC 5.4.2.12; 3PGAREARR-RXN)
   no enzyme is linked to this step in the database
9. 3-phospho-D-glycerate <=> 2-phospho-D-glycerate (EC 5.4.2.11; RXN-15513)
   enzyme: 2,3-bisphosphoglycerate-dependent phosphoglycerate mutase, encoded by gpmA_2 (PPHIGDPK_01000), gpmA_1 (PPHIGDPK_00314)
   follows step 7
10. 2-phospho-D-glycerate <=> phosphoenolpyruvate + H2O (EC 4.2.1.11; 2PGADEHYDRAT-RXN)
   enzyme: Enolase, encoded by eno_1 (PPHIGDPK_00544), eno_2 (PPHIGDPK_01070)
   follows step 8
11. H+ + phosphoenolpyruvate + ADP => pyruvate + ATP (EC 2.7.1.40; PEPDEPHOS-RXN)
   enzyme: Pyruvate kinase, encoded by pyk (PPHIGDPK_00634)

Genes (13): glcK, pgi, pfkA, fba, tpiA, gap_2, gap_1, pgk, gpmA_2, gpmA_1, eno_1, eno_2, pyk
